Propanoate degradation in Marinicella litoralis

Class: Organic acid metabolism. Proteins placed by automatic annotation (unreviewed entries).

Member: methylisocitrate lyase (EC 4.1.3.30). Genes: prpB (C8D91_1988, A0A4R6XIX8)
  (2S,3R)-3-hydroxybutane-1,2,3-tricarboxylate = pyruvate + succinate [RHEA:16809]
